One subsystem of AGORA2 Yersinia bercovieri ATCC 43970, a genome-scale metabolic model of Yersinia bercovieri ATCC 43970, version 2.01: 26 reactions and 29 genes.

- 5 Methyltetrahydropteroyltri L glutamate + S-Adenosyl-L-homocysteine + proton ⇌ S-Adenosyl-L-methionine + Tetrahydropteroyltri L glutamate in the cytosol. Methyltransferase (EC 2.1.1.-), encoded by g.1013.peg.1316.
- S-Adenosyl-L-homocysteine + Water ⇌ Adenine + S-Ribosyl-L-homocysteine in the cytosol. S-adenosylhomocysteine nucleosidase reversible (EC 3.2.2.9), encoded by g.1013.peg.2232 and g.1013.peg.2232.
- S-Ribosyl-L-homocysteine → 4,5-dihydroxy-2,3-pentanedione + L-homocysteine in the cytosol. S-ribosylhomocysteine cleavage enzyme (EC 4.4.1.21), encoded by g.1013.peg.2438.
- L-homocysteine + L-serine → L-cystathionine + Water in the cytosol. Cystathionine Beta-Synthase (EC 4.2.1.22), encoded by 349968.5.2505_8.peg or 349968.5.3177_5.peg or 349968.5.3185_7.peg.
- L-cystathionine + Water → 2-Oxobutanoate + L-cysteine + Ammonium in the cytosol. Cystathionine G-Lyase (EC 4.4.1.1), encoded by g.1013.peg.1091.
- L-cysteine + Water → Hydrogen sulfide + Ammonium + Pyruvate in the cytosol. Cysteine Desulfhydrase (EC 4.4.1.1), encoded by g.1013.peg.1091 or g.1013.peg.2083.
- O-Acetyl-L-serine + Hydrogen sulfide → Acetate + L-cysteine + proton in the cytosol. cysteine synthase (EC 2.5.1.47), encoded by 349968.5.2505_8.peg or 349968.5.3177_5.peg or 349968.5.3185_7.peg.
- O-Acetyl-L-serine + Reduced thioredoxin + thiosulfate(2-) ⇌ Acetate + L-cysteine + proton + Sulfite + Oxidized thioredoxin in the cytosol. cysteine synthase (Thiosulfate) (EC 2.5.1.47), encoded by 349968.3.peg.3093 or 349968.3.peg.3101.
- O-Acetyl-L-homoserine + L-cysteine → Acetate + L-cystathionine + proton in the cytosol. O-Acetyl-L-homoserine succinate-lyase (adding cysteine) (EC 2.5.1.48), encoded by 349968.5.3845.peg.
- L-cysteine + O-Succinyl-L-homoserine ⇌ L-cystathionine + proton + Succinate in the cytosol. O-succinylhomoserine lyase reversible (EC 4.2.99.9), encoded by 349968.3.peg.3573.
- L-Methionine Sulfoxide + Reduced thioredoxin ⇌ Water + L-methionine + Oxidized thioredoxin in the cytosol. L-methionine-S-oxide reductase, reversible (EC 1.8.4.13, 1.8.4.14), encoded by g.1013.peg.121.
- ATP + Water + L-methionine → S-Adenosyl-L-methionine + hydrogenphosphate + Diphosphate in the cytosol. Methionine Adenosyltransferase (EC 2.5.1.6), encoded by g.1013.peg.2783.
- Water + L-methionine → 2-Oxobutanoate + Methanethiol + Ammonium in the cytosol. methionine g lyase (EC 4.4.1.11), encoded by g.1013.peg.1726.
- Hydrogen sulfide + O-Succinyl-L-homoserine → proton + L-homocysteine + Succinate in the cytosol. O-succinylhomoserine lyase (H2S), irreversible (EC 4.2.99.9), encoded by 349968.3.peg.3573.
- 5-Methyltetrahydrofolate + L-homocysteine → proton + L-methionine + 5,6,7,8-Tetrahydrofolate in the cytosol. Methionine Synthase (EC 2.1.1.13), encoded by 349968.5.403.peg.
- 5 Methyltetrahydropteroyltri L glutamate + L-homocysteine → L-methionine + Tetrahydropteroyltri L glutamate in the cytosol. 5 methyltetrahydropteroyltriglutamate homocysteine S methyltransferase (EC 2.1.1.14), encoded by 349968.5.1964_18.peg.
- 2-Hydroxy-3-keto-5-methylthiopentenyl-1-phosphate → 2,3-diketo-5-methylthio-1-phosphopentane in the cytosol. 2-Hydroxy-3-keto-5-methylthiopentenyl-1-phosphate isomerase (EC 5.3.2.5), encoded by g.1013.peg.2631.
- 2,3-diketo-5-methylthio-1-phosphopentane + Water → 1,2-Dihydroxy-5-(Methylthio)Pent-1-En-3-One + proton + hydrogenphosphate in the cytosol. Acireductone Synthase (Homo Sapiens), encoded by g.1013.peg.2631.
- 1,2-Dihydroxy-5-(Methylthio)Pent-1-En-3-One + O2 → 2-keto-4-methylthiobutyrate + Formate + proton in the cytosol. Acireductone Dixoygenase 1 (Homo Sapiens), encoded by g.1013.peg.2310.
- 2-keto-4-methylthiobutyrate + L-glutamate → 2-Oxoglutarate + L-methionine in the cytosol. 2-keto-4-methylthiobutyrate transamination (EC 2.6.1.5, 2.6.1.57), encoded by g.1013.peg.2898 or g.1013.peg.1257.
- L-homoserine + Succinyl-CoA → Coenzyme A + O-Succinyl-L-homoserine in the cytosol. homoserine O-succinyltransferase (EC 2.3.1.46), encoded by 349968.5.397.peg.
- Water + O-Succinyl-L-homoserine → 2-Oxobutanoate + proton + Ammonium + Succinate in the cytosol. O-succinylhomoserine lyase (elimination), encoded by g.1013.peg.2074.
- hydrogen cyanide + 3-mercaptopyruvate → proton + Pyruvate + thiocyanate in the cytosol. 3-Mercaptopyruvate Sulfurtransferase (EC 2.8.1.2), encoded by g.1013.peg.1554.
- Phosphoadenosine phosphosulfate + Reduced thioredoxin → 2 proton + adenosine 3,5-bismonophosphate(4-) + Sulfite + Oxidized thioredoxin in the cytosol. RE3009C, encoded by (g.1013.peg.2617 or g.1013.peg.2636) and unknown gene.
- Acetyl-CoA + L-serine → O-Acetyl-L-serine + Coenzyme A in the cytosol. Serine acetyltransferase (EC 2.3.1.30), encoded by 349968.5.1523_1.peg.
- L-serine → Ammonium + Pyruvate in the cytosol. L-Serine Ammonia-Lyase Ec:4.3.1.17, encoded by (g.1013.peg.3374 or g.1013.peg.1902) and (g.1013.peg.1902 or g.1013.peg.3374).

Subsystem: Methionine and cysteine metabolism